Organism: Labedella endophytica. Proteins placed by automatic annotation (unreviewed entries).

Sub-pathway: L-seryl-tRNA(Sec) from L-serine and tRNA(Sec)
Step 1 of 1: serine--tRNA ligase (EC 6.1.1.11). Genes: serS (ELQ94_09995, A0A433JUD5)
  tRNA(Sec) + L-serine + ATP = L-seryl-tRNA(Sec) + AMP + diphosphate + H(+) [RHEA:42580]
  tRNA(Ser) + L-serine + ATP = L-seryl-tRNA(Ser) + AMP + diphosphate + H(+) [RHEA:12292]

Pathway: selenocysteinyl-tRNA(Sec) biosynthesis (aminoacyl-trna biosynthesis) in Labedella endophytica.
